Polypeptide chain elongation in Gemmatirosa kalamazoonensis

Class: Protein biosynthesis. Proteins placed by automatic annotation (unreviewed entries).

Other members. Genes: efp (J421_3685, W0RLB4)
